phaeogem Pleurocladia lacustris: NAD salvage pathway V (PNC V cycle)
Organism: Pleurocladia lacustris
3 reactions and 6 genes.

reaction | equation | compartment | EC | gene rule | PMID
Nicotinate D-ribonucleotide:pyrophosphate phosphoribosyltransferase | H2O + nicotinate + 5-phospho-α-D-ribose 1-diphosphate + ATP -> β-nicotinate D-ribonucleotide + diphosphate + ADP + phosphate | cytosol | - | P_lacustris_contig602_12569_1 | -
nicotinate-nucleotide adenylyltransferase | β-nicotinate D-ribonucleotide + ATP + H+ -> nicotinate adenine dinucleotide + diphosphate | cytosol | - | (P_lacustris_contig284_8271_1) or (P_lacustris_contig2245_6662_1) or (P_lacustris_contig215_6331_1) | -
Deamido-NAD+:L-glutamine amido-ligase (AMP-forming) | ATP + nicotinate adenine dinucleotide + L-glutamine + H2O -> H+ + L-glutamate + AMP + diphosphate + NAD+ | cytosol | - | (P_lacustris_contig225_6678_1 and P_lacustris_contig225_6677_1) or (P_lacustris_contig225_6677_1) or (P_lacustris_contig225_6678_1) | -

Genes: P_lacustris_contig225_6678_1, P_lacustris_contig225_6677_1, P_lacustris_contig284_8271_1, P_lacustris_contig2245_6662_1, P_lacustris_contig215_6331_1, P_lacustris_contig602_12569_1